RNA degradation in Brettanomyces bruxellensis
Subsystem of ecModel (Yeast-Species-GEMs, ec_Dekkera_bruxellensis_GEM), a genome-scale metabolic model of Brettanomyces bruxellensis. It holds 8 reactions and 3 genes.

1. phosphofructokinase (arm) (arm_r_0886)
   ATP + D-fructose 6-phosphate => pmet_r_0886  (cytoplasm)
   Genes: A0A3F2Y005_DEKBR or A0A3F2XXQ1_DEKBR

2. phosphofructokinase (No1) (r_0886No1)
   pmet_r_0886 + 7.7809e-07 prot_A0A3F2Y005 => ADP + D-fructose 1,6-bisphosphate + H+  (cytoplasm)
   Genes: A0A3F2Y005_DEKBR

3. phosphofructokinase (No2) (r_0886No2)
   pmet_r_0886 + 7.7809e-07 prot_A0A3F2XXQ1 => ADP + D-fructose 1,6-bisphosphate + H+  (cytoplasm)
   Genes: A0A3F2XXQ1_DEKBR

4. phosphofructokinase (s7p) (arm) (arm_r_0887)
   ATP + sedoheptulose 7-phosphate => pmet_r_0887  (cytoplasm)
   Genes: A0A3F2Y005_DEKBR or A0A3F2XXQ1_DEKBR

5. phosphofructokinase (s7p) (No1) (r_0887No1)
   7.7809e-07 prot_A0A3F2Y005 + pmet_r_0887 => ADP + H+ + sedoheptulose 1,7-bisphosphate  (cytoplasm)
   Genes: A0A3F2Y005_DEKBR

6. phosphofructokinase (s7p) (No2) (r_0887No2)
   7.7809e-07 prot_A0A3F2XXQ1 + pmet_r_0887 => ADP + H+ + sedoheptulose 1,7-bisphosphate  (cytoplasm)
   Genes: A0A3F2XXQ1_DEKBR

7. enolase (r_0366), EC 4.2.1.11
   2-phospho-D-glyceric acid => H2O + phosphoenolpyruvate  (cytoplasm)
   Genes: A0A3F2XYX3_DEKBR

8. enolase (reversible) (r_0366_REV), EC 4.2.1.11
   H2O + phosphoenolpyruvate => 2-phospho-D-glyceric acid  (cytoplasm)
   Genes: A0A3F2XYX3_DEKBR

Genes: A0A3F2XYX3_DEKBR, A0A3F2Y005_DEKBR, A0A3F2XXQ1_DEKBR